Pathway: Arachidonic acid metabolism - Puccinia striiformis f. sp. tritici (wheat yellow rust fungus)
KEGG pathway pstr00590
Organism: Puccinia striiformis f. sp. tritici (wheat yellow rust fungus) (Eukaryotes > Fungi > Basidiomycetes > Pucciniomycetes)
Projected from a reference pathway through KEGG orthologs, so not all of it need apply to this organism.
Class: Metabolism > Lipid metabolism

Reactions:
* Prostaglandin H2 <=> Prostaglandin D2 (R02266, EC 5.3.99.2). Catalysed by prostaglandin-H2 D-isomerase / glutathione transferase: Pst134EA_003485, Pst134EA_003486, Pst134EA_003496, Pst134EA_006779.
* Leukotriene A4 => Leukotriene B4. Leukotriene A4 + H2O <=> Leukotriene B4 (R03057, EC 3.3.2.6). Catalysed by leukotriene-A4 hydrolase: Pst134EA_022467.
* Leukotriene C4 => Leukotriene D4. Leukotriene C4 + H2O <=> Leukotriene D4 + L-Glutamate (R09875, EC 3.4.19.14). Catalysed by gamma-glutamyltranspeptidase / glutathione hydrolase / leukotriene-C4 hydrolase: Pst134EA_004621, Pst134EA_004622, Pst134EA_032537, Pst134EA_032538.
